Oxidative phosphorylation in Beroe ovata

Class: Energy metabolism. Proteins placed by automatic annotation (unreviewed entries).

Member: cytochrome-c oxidase (EC 7.1.1.9). Genes: COI (A0A2Z4HQ33)
  4 Fe(II)-[cytochrome c] + O2 + 8 H(+)(in) = 4 Fe(III)-[cytochrome c] + 2 H2O + 4 H(+)(out) [RHEA:11436]
